Chorismate biosynthesis in Chryseobacterium scophthalmum

Class: Metabolic intermediate biosynthesis. Proteins placed by automatic annotation (unreviewed entries).

Sub-pathway: chorismate from D-erythrose 4-phosphate and phosphoenolpyruvate
Step 3 of 7: 3-dehydroquinate dehydratase (EC 4.2.1.10). Genes: aroQ (SAMN05421769_2820, A0A1N6HSY3)
  3-dehydroquinate = 3-dehydroshikimate + H2O [RHEA:21096]
Step 5 of 7: shikimate kinase (EC 2.7.1.71). Genes: aroK (SAMN05421769_3525, A0A1N6ILE6)
  shikimate + ATP = 3-phosphoshikimate + ADP + H(+) [RHEA:13121]
Step 6 of 7: 3-phosphoshikimate 1-carboxyvinyltransferase (EC 2.5.1.19). Genes: SAMN05421769_3997 (A0A1N6J0K2)
  3-phosphoshikimate + phosphoenolpyruvate = 5-O-(1-carboxyvinyl)-3-phosphoshikimate + phosphate [RHEA:21256]
Step 7 of 7: chorismate synthase (EC 4.2.3.5). Genes: aroC (SAMN05421769_2034, A0A1N6GC00)
  5-O-(1-carboxyvinyl)-3-phosphoshikimate = chorismate + phosphate [RHEA:21020]
